One subsystem of 1380685.3 (emmamglass/ProbioticsAndWomensHealth), a genome-scale metabolic model of Kroppenstedtia pulmonis: 6 reactions and 18 genes.
The model file names no subsystems; reactions are grouped by the subsystem or pathway that their identifiers have in BiGG, VMH, KEGG or MetaCyc, so a group may be only a fragment of its pathway.
The model names genes by KEGG entries, such as eat:EAT1b_0815. These are probably homologs, not this organism's own genes.

1. Butanoyl-CoA:oxygen 2-oxidoreductase, EC 1.3.3.6, 1.3.8.1, 1.3.99.-
   Butyryl-CoA + FAD <-> Crotonyl-CoA + FADH2  (cytosol)
   Genes: eat:EAT1b_0815 or oih:OB1695 or kpul:GXN76_15705 or lfb:C1X05_16355 or ctc:CTC_01387 or kpul:GXN76_04315

2. Probable Enoyl-Coa Hydratase/Isomerase, EC 4.2.1.-, 4.2.1.17, 4.2.1.55
   H2O + Crotonyl-CoA <-> (S)-3-Hydroxybutyryl-CoA  (cytosol)
   Genes: kpul:GXN76_03215 or dex:HWD60_13890 or kpul:GXN76_15205 or pir:VN12_13235

3. Long-Chain-3-Hydroxyacyl-Coa Dehydrogenase, EC 1.1.1.211, 1.1.1.35
   NAD + (S)-3-Hydroxybutyryl-CoA <-> NADH + H+ + Acetoacetyl-CoA  (cytosol)
   Genes: kpul:GXN76_02145

4. Acetyl-Coa C-Acyltransferase, Putative / 3-Ketoacyl-Coa Thiolase, Putative, EC 2.3.1.9
   2 Acetyl-CoA <-> CoA + Acetoacetyl-CoA  (cytosol)
   Genes: sth:STH720 or kpul:GXN76_15720

5. primary_alcohol:NAD+ oxidoreductase, EC 1.1.1.1, 1.1.1.71
   1-Alcohol + NAD <-> NADH + H+ + RCHO  (cytosol)
   Genes: efq:DR75_2149 or kpul:GXN76_04650

6. Aldehyde:NAD+ oxidoreductase, EC 1.2.1.3, 1.2.1.5
   RCHO + H2O + NAD <-> Fatty acid + NADH + 2 H+  (cytosol)
   Genes: kpul:GXN76_04875 or sld:T261_0279 or kpul:GXN76_06180

Subsystem: Fatty Acid Degradation